A KEGG organism pathway
Organism: Mycobacteroides stephanolepidis (Prokaryotes > Bacteria > Actinomycetota > Mycobacteroides)
Projected from a reference pathway through KEGG orthologs, so not all of it need apply to this organism.

[Reaction sequence 1]
Step 1: L-Glutamate => 4-Aminobutanoate. L-Glutamate <=> 4-Aminobutanoate + CO2 (R00261, EC 4.1.1.15). Catalysed by glutamate decarboxylase: MSTE_03886.
Step 2: 4-Aminobutanoate <=> Succinate semialdehyde. 4-Aminobutanoate + 2-Oxoglutarate <=> Succinate semialdehyde + L-Glutamate (R01648, EC 2.6.1.19). Catalysed by 4-aminobutyrate aminotransferase: MSTE_04586; 4-aminobutyrate aminotransferase / (S)-3-amino-2-methylpropionate transaminase / 5-aminovalerate transaminase: MSTE_04382.
Step 3: Succinate semialdehyde => Succinate. Succinate semialdehyde + NAD+ + H2O <=> Succinate + NADH + H+ (R00713, EC 1.2.1.16). Catalysed by succinate-semialdehyde dehydrogenase / glutarate-semialdehyde dehydrogenase: gabD2 (MSTE_00859), MSTE_04383, MSTE_04587. Alternatively: Succinate semialdehyde + NADP+ + H2O <=> Succinate + NADPH + H+ (R00714, EC 1.2.1.16, 1.2.1.79). Catalysed by succinate-semialdehyde dehydrogenase / glutarate-semialdehyde dehydrogenase: gabD2, MSTE_04383, MSTE_04587.

[Further reactions]
- L-Glutamate <=> Ammonia + 2-Oxoglutarate. L-Glutamate + NAD+ + H2O <=> 2-Oxoglutarate + Ammonia + NADH + H+ (R00243, EC 1.4.1.2). Catalysed by glutamate dehydrogenase: MSTE_01562.
- L-Glutamate <=> Ammonia + 2-Oxoglutarate. L-Glutamate + NADP+ + H2O <=> 2-Oxoglutarate + Ammonia + NADPH + H+ (R00248, EC 1.4.1.13, 1.4.1.4). Catalysed by glutamate dehydrogenase (NADP+): MSTE_03951; glutamate synthase (NADPH) large chain: MSTE_00086, MSTE_02429; glutamate synthase (NADPH) small chain: MSTE_00087.
- L-Glutamine + 2-Oxoglutarate => L-Glutamate. 2 L-Glutamate + NADP+ <=> L-Glutamine + 2-Oxoglutarate + NADPH + H+ (R00114, EC 1.4.1.13). Catalysed by glutamate synthase (NADPH) large chain: MSTE_00086, MSTE_02429; glutamate synthase (NADPH) small chain: MSTE_00087.
- L-Glutamate => L-Glutamine. ATP + L-Glutamate + Ammonia <=> ADP + Orthophosphate + L-Glutamine (R00253, EC 6.3.1.2). Catalysed by glutamine synthetase: MSTE_01859, MSTE_01870, glnN (MSTE_02316).
- L-Glutamine => Ammonia + L-Glutamate. L-Glutamine + H2O <=> L-Glutamate + Ammonia (R00256, EC 3.5.1.2, 6.3.5.5). Catalysed by carbamoyl-phosphate synthase large subunit: carB (MSTE_02775); carbamoyl-phosphate synthase small subunit: carA (MSTE_02776); phosphoribosylformylglycinamidine synthase subunit PurQ / glutaminase: purQ (MSTE_00659).
- L-Glutamine => Carbamoyl phosphate. 2 ATP + L-Glutamine + HCO3- + H2O <=> 2 ADP + Orthophosphate + L-Glutamate + Carbamoyl phosphate (R00575, EC 6.3.5.5). Catalysed by carbamoyl-phosphate synthase large subunit: carB; carbamoyl-phosphate synthase small subunit: carA.
- L-Glutamine => D-Glucosamine 6-phosphate. L-Glutamine + D-Fructose 6-phosphate <=> L-Glutamate + D-Glucosamine 6-phosphate (R00768, EC 2.6.1.16). Catalysed by glutamine---fructose-6-phosphate transaminase (isomerizing): MSTE_00322, glmS (MSTE_03888).
- L-Glutamine => 5-Phosphoribosylamine. 5-Phosphoribosylamine + Diphosphate + L-Glutamate <=> L-Glutamine + 5-Phospho-alpha-D-ribose 1-diphosphate + H2O (R01072, EC 2.4.2.14). Catalysed by amidophosphoribosyltransferase: purF (MSTE_00672).
- (S)-1-Pyrroline-5-carboxylate <=> L-Glutamate. (S)-1-Pyrroline-5-carboxylate + NAD+ + 2 H2O <=> L-Glutamate + NADH + H+ (R00707, EC 1.2.1.88). Catalysed by 1-pyrroline-5-carboxylate dehydrogenase: MSTE_01298.
- (S)-1-Pyrroline-5-carboxylate <=> L-Glutamate. (S)-1-Pyrroline-5-carboxylate + NADP+ + 2 H2O <=> L-Glutamate + NADPH + H+ (R00708, EC 1.2.1.88). Catalysed by 1-pyrroline-5-carboxylate dehydrogenase: MSTE_01298.
- L-Alanine <=> Pyruvate. L-Alanine + 2-Oxoglutarate <=> Pyruvate + L-Glutamate (R00258, EC 2.6.1.2). Catalysed by alanine-synthesizing transaminase: MSTE_04481.
- Pyruvate => L-Alanine. L-Alanine + NAD+ + H2O <=> Pyruvate + Ammonia + NADH + H+ (R00396, EC 1.4.1.1). Catalysed by alanine dehydrogenase: MSTE_03080.
- L-Aspartate => Oxaloacetate. L-Aspartate + H2O + Oxygen <=> Oxaloacetate + Ammonia + Hydrogen peroxide (R00357, EC 1.4.3.16). Catalysed by L-aspartate oxidase: MSTE_02602.
- L-Asparagine => L-Aspartate. L-Asparagine + H2O <=> L-Aspartate + Ammonia (R00485, EC 3.5.1.1). Catalysed by L-asparaginase: MSTE_02629.
- L-Aspartate <=> L-Asparagine. ATP + L-Aspartate + L-Glutamine + H2O <=> AMP + Diphosphate + L-Asparagine + L-Glutamate (R00578, EC 6.3.5.4). Catalysed by asparagine synthase (glutamine-hydrolysing): MSTE_01896.
- L-Aspartate => N6-(1,2-Dicarboxyethyl)-AMP. GTP + IMP + L-Aspartate <=> GDP + Orthophosphate + N6-(1,2-Dicarboxyethyl)-AMP (R01135, EC 6.3.4.4). Catalysed by adenylosuccinate synthase: purA (MSTE_04429).
- N6-(1,2-Dicarboxyethyl)-AMP => Fumarate. N6-(1,2-Dicarboxyethyl)-AMP <=> Fumarate + AMP (R01083, EC 4.3.2.2). Catalysed by adenylosuccinate lyase: MSTE_00647.
- L-Aspartate => N-Carbamoyl-L-aspartate. Carbamoyl phosphate + L-Aspartate <=> Orthophosphate + N-Carbamoyl-L-aspartate (R01397, EC 2.1.3.2). Catalysed by aspartate carbamoyltransferase catalytic subunit: pyrB (MSTE_02779).
- L-Aspartate => N-(L-Arginino)succinate. ATP + L-Citrulline + L-Aspartate <=> AMP + Diphosphate + N-(L-Arginino)succinate (R01954, EC 6.3.4.5). Catalysed by argininosuccinate synthase: argG (MSTE_02277).
- N-(L-Arginino)succinate => Fumarate. N-(L-Arginino)succinate <=> Fumarate + L-Arginine (R01086, EC 4.3.2.1). Catalysed by argininosuccinate lyase: argH (MSTE_02278).

The pathway described above: Alanine, aspartate and glutamate metabolism - Mycobacteroides stephanolepidis
KEGG pathway mste00250
Class: Metabolism > Amino acid metabolism

[Modules complete in this genome]
- GABA (gamma-Aminobutyrate) shunt (M00027)
